Protein modification > phosphorylation > CAMK protein kinase superfamily > SNF1-related SnRK1 kinase complex
Dioscorea dumetorum, MapMan bin assignment (PLAZA 5.0)

Identifier: 18.4.5.1
Parent bin: Protein modification > phosphorylation > CAMK protein kinase superfamily
Child terms with annotated genes: Protein modification > phosphorylation > CAMK protein kinase superfamily > SNF1-related SnRK1 kinase complex > catalytic subunit alpha (5); Protein modification > phosphorylation > CAMK protein kinase superfamily > SNF1-related SnRK1 kinase complex > regulatory subunit beta (7); Protein modification > phosphorylation > CAMK protein kinase superfamily > SNF1-related SnRK1 kinase complex > regulatory subunit gamma (5); Protein modification > phosphorylation > CAMK protein kinase superfamily > SNF1-related SnRK1 kinase complex > regulatory subunit betagamma (5)

Protein modification > phosphorylation > CAMK protein kinase superfamily > SNF1-related SnRK1 kinase complex > catalytic subunit alpha (5):
- DDU323G0021
- DDU272G0424
- DDU612G0078
- DDU767G0003
- DDU758G0021

Protein modification > phosphorylation > CAMK protein kinase superfamily > SNF1-related SnRK1 kinase complex > regulatory subunit beta (7):
- DDU059G0034
- DDU063G0026
- DDU256G0638
- DDU274G0491
- DDU689G0024
- DDU689G0278
- DDU904G0003

Protein modification > phosphorylation > CAMK protein kinase superfamily > SNF1-related SnRK1 kinase complex > regulatory subunit gamma (5):
DDU358G0034, DDU613G0443, DDU613G0567, DDU695G0010, DDU879G0050

Protein modification > phosphorylation > CAMK protein kinase superfamily > SNF1-related SnRK1 kinase complex > regulatory subunit betagamma (5):
- DDU828G0018
- DDU272G0007
- DDU049G0413
- DDU611G0006
- DDU329G0012
